# Cell cycle organisation > DNA replication > initiation > CDC45-recruitment factor (MCM10)

Organism: Gossypium hirsutum
Source: MapMan bin assignment (PLAZA 5.0)

Genes assigned to this bin (2):
- Gohir.A01G168100
- Gohir.D01G159100

Identifier: 13.2.2.3
Parent bin: Cell cycle organisation > DNA replication > initiation
